A KEGG organism pathway
Organism: Candidatus Phytoplasma rubi (Prokaryotes > Bacteria > Mycoplasmatota > Phytoplasma)
The steps and any description are KEGG's general ones. This genome's genes are matched to them by orthology.

[Reactions]
* L-Tyrosine => L-Tyrosyl-tRNA(Tyr). ATP + L-Tyrosine + tRNA(Tyr) <=> AMP + Diphosphate + L-Tyrosyl-tRNA(Tyr) (R02918, EC 6.1.1.1). Catalysed by tyrosyl-tRNA synthetase: RS022_02460.
* L-Alanine => L-Alanyl-tRNA. ATP + L-Alanine + tRNA(Ala) <=> AMP + Diphosphate + L-Alanyl-tRNA (R03038, EC 6.1.1.7). Catalysed by alanyl-tRNA synthetase: RS022_01300.
* L-Arginine => L-Arginyl-tRNA(Arg). ATP + L-Arginine + tRNA(Arg) <=> AMP + Diphosphate + L-Arginyl-tRNA(Arg) (R03646, EC 6.1.1.19). Catalysed by arginyl-tRNA synthetase: RS022_07230.
* L-Asparagine => L-Asparaginyl-tRNA(Asn). ATP + L-Asparagine + tRNA(Asn) <=> AMP + Diphosphate + L-Asparaginyl-tRNA(Asn) (R03648, EC 6.1.1.22). Catalysed by asparaginyl-tRNA synthetase: RS022_00680.
* L-Cysteine => L-Cysteinyl-tRNA(Cys). ATP + L-Cysteine + tRNA(Cys) <=> AMP + Diphosphate + L-Cysteinyl-tRNA(Cys) (R03650, EC 6.1.1.16). Catalysed by cysteinyl-tRNA synthetase: RS022_07550.
* L-Glutamate => L-Glutamyl-tRNA(Gln). ATP + L-Glutamate + tRNA(Gln) <=> AMP + Diphosphate + L-Glutamyl-tRNA(Gln) (R03651, EC 6.1.1.24). Catalysed by nondiscriminating glutamyl-tRNA synthetase: RS022_07560.
* L-Glutamine => Glutaminyl-tRNA. ATP + L-Glutamine + tRNA(Gln) <=> AMP + Diphosphate + Glutaminyl-tRNA (R03652, EC 6.1.1.18). Catalysed by glutaminyl-tRNA synthetase: RS022_07650.
* Glycine => Glycyl-tRNA(Gly). ATP + Glycine + tRNA(Gly) <=> AMP + Diphosphate + Glycyl-tRNA(Gly) (R03654, EC 6.1.1.14). Catalysed by glycyl-tRNA synthetase: RS022_01360.
* L-Histidine => L-Histidyl-tRNA(His). ATP + L-Histidine + tRNA(His) <=> AMP + Diphosphate + L-Histidyl-tRNA(His) (R03655, EC 6.1.1.21). Catalysed by histidyl-tRNA synthetase: RS022_08210.
* L-Isoleucine => L-Isoleucyl-tRNA(Ile). ATP + L-Isoleucine + tRNA(Ile) <=> AMP + Diphosphate + L-Isoleucyl-tRNA(Ile) (R03656, EC 6.1.1.5). Catalysed by isoleucyl-tRNA synthetase: RS022_00480.
* L-Leucine => L-Leucyl-tRNA. ATP + L-Leucine + tRNA(Leu) <=> AMP + Diphosphate + L-Leucyl-tRNA (R03657, EC 6.1.1.4). Catalysed by leucyl-tRNA synthetase: RS022_07190.
* L-Lysine => L-Lysyl-tRNA. ATP + L-Lysine + tRNA(Lys) <=> AMP + Diphosphate + L-Lysyl-tRNA (R03658, EC 6.1.1.6). Catalysed by lysyl-tRNA synthetase, class II: RS022_05490.
* L-Methionine => L-Methionyl-tRNA. ATP + L-Methionine + tRNA(Met) <=> AMP + Diphosphate + L-Methionyl-tRNA (R03659, EC 6.1.1.10). Catalysed by methionyl-tRNA synthetase: RS022_06790.
* L-Phenylalanine => L-Phenylalanyl-tRNA(Phe). ATP + L-Phenylalanine + tRNA(Phe) <=> AMP + Diphosphate + L-Phenylalanyl-tRNA(Phe) (R03660, EC 6.1.1.20). Catalysed by phenylalanyl-tRNA synthetase alpha chain: RS022_03360; phenylalanyl-tRNA synthetase beta chain: RS022_03370.
* L-Proline => L-Prolyl-tRNA(Pro). ATP + L-Proline + tRNA(Pro) <=> AMP + Diphosphate + L-Prolyl-tRNA(Pro) (R03661, EC 6.1.1.15). Catalysed by prolyl-tRNA synthetase: RS022_03020.
* L-Serine => L-Seryl-tRNA(Ser). ATP + L-Serine + tRNA(Ser) <=> AMP + Diphosphate + L-Seryl-tRNA(Ser) (R03662, EC 6.1.1.11). Catalysed by seryl-tRNA synthetase: RS022_07260.
* L-Threonine => L-Threonyl-tRNA(Thr). ATP + L-Threonine + tRNA(Thr) <=> AMP + Diphosphate + L-Threonyl-tRNA(Thr) (R03663, EC 6.1.1.3). Catalysed by threonyl-tRNA synthetase: RS022_00610.
* L-Tryptophan => L-Tryptophanyl-tRNA(Trp). ATP + L-Tryptophan + tRNA(Trp) <=> AMP + Diphosphate + L-Tryptophanyl-tRNA(Trp) (R03664, EC 6.1.1.2). Catalysed by tryptophanyl-tRNA synthetase: RS022_00040.
* L-Valine => L-Valyl-tRNA(Val). ATP + L-Valine + tRNA(Val) <=> AMP + Diphosphate + L-Valyl-tRNA(Val) (R03665, EC 6.1.1.9). Catalysed by valyl-tRNA synthetase: RS022_02540.
* L-Aspartate => L-Aspartyl-tRNA(Asp). tRNA(Asp) + L-Aspartate + ATP <=> L-Aspartyl-tRNA(Asp) + Diphosphate + AMP (R05577, EC 6.1.1.12). Catalysed by aspartyl-tRNA synthetase: RS022_08200.
* L-Glutamate => L-Glutamyl-tRNA(Glu). tRNA(Glu) + L-Glutamate + ATP <=> L-Glutamyl-tRNA(Glu) + Diphosphate + AMP (R05578, EC 6.1.1.24). Catalysed by nondiscriminating glutamyl-tRNA synthetase: RS022_07560.
* L-Serine => L-Seryl-tRNA(Sec). ATP + L-Serine + tRNA(Sec) <=> AMP + Diphosphate + L-Seryl-tRNA(Sec) (R08218, EC 6.1.1.11). Catalysed by seryl-tRNA synthetase: RS022_07260.

[Other genes on the map]
* RS022_01320: tRNA-Arg [K14219]
* RS022_07610: tRNA-Arg [K14219]
* RS022_02620: tRNA-Asn [K14220]
* RS022_07840: tRNA-Asp [K14221]
* RS022_03080: tRNA-Cys [K14222]
* RS022_06390: tRNA-Gln [K14223]
* RS022_07620: tRNA-Glu [K14224]
* RS022_02980: tRNA-Gly [K14225]
* RS022_06380: tRNA-His [K14226]
* RS022_02580: tRNA-Ile [K14227]
* RS022_07960: tRNA-Ile [K14227]
* RS022_03980: tRNA-Leu [K14228]
* RS022_06400: tRNA-Leu [K14228]
* RS022_07900: tRNA-Leu [K14228]
* RS022_07850: tRNA-Met [K14230]
* RS022_07870: tRNA-Met [K14230]
* RS022_07880: tRNA-Met [K14230]
* RS022_07830: tRNA-Phe [K14231]
* RS022_07600: tRNA-Pro [K14232]
* RS022_03990: tRNA-Ser [K14233]
* RS022_04100: tRNA-Ser [K14233]
* RS022_07860: tRNA-Ser [K14233]
* RS022_02990: tRNA-Thr [K14234]
* RS022_07980: tRNA-Tyr [K14236]
* RS022_02610: tRNA-Val [K14237]
* RS022_07930: tRNA-Val [K14237]

Name of this pathway: Aminoacyl-tRNA biosynthesis - Candidatus Phytoplasma rubi
KEGG pathway prub00970
Class: Genetic Information Processing > Translation
